Organism: Mus musculus
Source: Rat Genome Database disease ontology annotations
Evidence codes: ISO sequence orthology

Genes annotated directly (2):
- Klhl7 (kelch-like 7): ISO from ClinVar PMID:25741868
- Asxl1 (ASXL transcriptional regulator 1): ISO from OMIM; ISO from ClinVar PMID:16412590; ISO from CTD PMID:21706002

Disease: Bohring Syndrome
Identifier: DOID:9001582
Synonyms: Bohring-Opitz syndrome; BOPS; C-like syndrome; Opitz trigonocephaly-like syndrome
Parent terms: is a intellectual disability; is a syndrome; is a craniosynostosis
